Amino acid metabolism > aspartate group amino acid biosynthesis > aspartate-derived amino acids > methionine > L-homocysteine S-methyltransferase activities > methyl-tetrahydrofolate-dependent methionine synthase
Manihot esculenta, MapMan bin assignment (MapMan store resource 540)

Identifier: 4.2.2.6.2.1
Parent bin: Amino acid metabolism > aspartate group amino acid biosynthesis > aspartate-derived amino acids > methionine > L-homocysteine S-methyltransferase activities

Genes assigned to this bin (3):
- LOC110613447 (5-methyltetrahydropteroyltriglutamate--homocysteine methyltransferase)
- LOC110620791 (5-methyltetrahydropteroyltriglutamate--homocysteine methyltransferase)
- LOC110622578 (5-methyltetrahydropteroyltriglutamate--homocysteine methyltransferase)
